A KEGG organism pathway
Organism: Nocardia wallacei (Prokaryotes > Bacteria > Actinomycetota > Nocardia)
Projected from a reference pathway through KEGG orthologs, so not all of it need apply to this organism.

## Reaction sequence 1
(1) Acetyl-CoA <=> Acetyl phosphate. Acetyl-CoA + Orthophosphate <=> CoA + Acetyl phosphate (R00230, EC 2.3.1.8). Catalysed by phosphate acetyltransferase: pta (NWFMUON74_67600).
(2) Acetyl phosphate <=> Acetate. ATP + Acetate <=> ADP + Acetyl phosphate (R00315, EC 2.7.2.1). Catalysed by acetate kinase: ackA (NWFMUON74_67590).

## Further reactions
- L-Cysteate => Taurine. L-Cysteate <=> Taurine + CO2 (R01682, EC 4.1.1.15). Catalysed by glutamate decarboxylase: gadA (NWFMUON74_05730).
- 2-Oxoglutarate + Taurine => L-Glutamate + Sulfoacetaldehyde. Taurine + 2-Oxoglutarate <=> Sulfoacetaldehyde + L-Glutamate (R01684, EC 2.6.1.55). Catalysed by taurine---2-oxoglutarate transaminase: NWFMUON74_22490.
- L-Glutamate => 2-Oxoglutarate. L-Glutamate + NAD+ + H2O <=> 2-Oxoglutarate + Ammonia + NADH + H+ (R00243, EC 1.4.1.2). Catalysed by glutamate dehydrogenase: gdh (NWFMUON74_50350), NWFMUON74_55330.
- Taurine => 5-L-Glutamyl-taurine. (5-L-Glutamyl)-peptide + Taurine <=> Peptide + 5-L-Glutamyl-taurine (R01687, EC 2.3.2.2). Catalysed by gamma-glutamyltranspeptidase / glutathione hydrolase: NWFMUON74_30550.
- L-Alanine <=> Pyruvate. L-Alanine + NAD+ + H2O <=> Pyruvate + Ammonia + NADH + H+ (R00396, EC 1.4.1.1). Catalysed by alanine dehydrogenase: ald (NWFMUON74_15160).
- 3-Sulfino-L-alanine => Hypotaurine. 3-Sulfino-L-alanine <=> Hypotaurine + CO2 (R02466, EC 4.1.1.15). Catalysed by glutamate decarboxylase: gadA.

This pathway is Taurine and hypotaurine metabolism - Nocardia wallacei.
KEGG pathway nwl00430
Class: Metabolism > Metabolism of other amino acids

## Modules complete in this genome
- Phosphate acetyltransferase-acetate kinase pathway, acetyl-CoA => acetate (M00579)
